Organism: Thioclava pacifica DSM 10166. Proteins placed by automatic annotation (unreviewed entries).

Other members. Genes: TP2_03570 (A0A074JEK8)

Pathway: osmoregulated periplasmic glucan (OPG) biosynthesis (glycan metabolism) in Thioclava pacifica DSM 10166.
